Organism: Sphingomonas jatrophae. Proteins placed by automatic annotation (unreviewed entries).

Sub-pathway: isocitrate from oxaloacetate
Step 1 of 2: citrate synthase (unknown stereospecificity) (EC 2.3.3.16); citrate (Si)-synthase (EC 2.3.3.1). Genes: SAMN05192580_0922 (A0A1I6JV39)
  oxaloacetate + acetyl-CoA + H2O = citrate + CoA + H(+) [RHEA:16845]
Step 2 of 2: aconitate hydratase (EC 4.2.1.3); 2-methylisocitrate dehydratase (EC 4.2.1.99). Genes: SAMN05192580_1892 (A0A1I6KXJ4)
  citrate = D-threo-isocitrate [RHEA:10336]
  (2S,3R)-3-hydroxybutane-1,2,3-tricarboxylate = 2-methyl-cis-aconitate + H2O [RHEA:17941]

Sub-pathway: succinate from succinyl-CoA (ligase route)
Step 1 of 1: succinate--CoA ligase (ADP-forming) (EC 6.2.1.5); succinate--CoA ligase (GDP-forming) (EC 6.2.1.4). Genes: sucD (SAMN05192580_2818, A0A1I6LJS8)
  succinate + ATP + CoA = succinyl-CoA + ADP + phosphate [RHEA:17661]
  GTP + succinate + CoA = succinyl-CoA + GDP + phosphate [RHEA:22120]
Step 1 of 1: succinate--CoA ligase (ADP-forming) (EC 6.2.1.5); succinate--CoA ligase (GDP-forming) (EC 6.2.1.4); malate--CoA ligase (EC 6.2.1.9). Genes: sucC (SAMN05192580_2883, A0A1I6LL67)
  succinate + ATP + CoA = succinyl-CoA + ADP + phosphate [RHEA:17661]
  GTP + succinate + CoA = succinyl-CoA + GDP + phosphate [RHEA:22120]
  (S)-malate + ATP + CoA = (S)-malyl-CoA + ADP + phosphate [RHEA:26193]

Sub-pathway: fumarate from succinate (eukaryal route)
Step 1 of 1: succinate dehydrogenase (EC 1.3.5.1). Genes: SAMN05192580_2612 (A0A1I6LDK1), SAMN05192580_2609 (A0A1I6LE14)
  a quinone + succinate = fumarate + a quinol [RHEA:40523]

Sub-pathway: (S)-malate from fumarate
Step 1 of 1: fumarate hydratase (EC 4.2.1.2). Genes: fumC (SAMN05192580_0700, A0A1I6JR13)
  (S)-malate = fumarate + H2O [RHEA:12460]

Not placed at a step:
Other members. Genes: SAMN05192580_2613 (A0A1I6LDK5)

Pathway: tricarboxylic acid cycle (carbohydrate metabolism) in Sphingomonas jatrophae.
